A KEGG organism pathway
Organism: Mesobacillus subterraneus (Prokaryotes > Bacteria > Bacilli > Mesobacillus)
Projected from a reference pathway through KEGG orthologs, so not all of it need apply to this organism.

Reactions
1-Hydroxymethylnaphthalene => 1-Naphthaldehyde. 1-Hydroxymethylnaphthalene + NAD+ <=> 1-Naphthaldehyde + NADH + H+ (R06917, EC 1.1.1.1). Catalysed by S-(hydroxymethyl)glutathione dehydrogenase / alcohol dehydrogenase: LC048_08215; acetaldehyde dehydrogenase / alcohol dehydrogenase: adhE (LC048_10145).
(2-Naphthyl)methanol => 2-Naphthaldehyde. (2-Naphthyl)methanol + NAD+ <=> 2-Naphthaldehyde + NADH + H+ (R06927, EC 1.1.1.1). Catalysed by S-(hydroxymethyl)glutathione dehydrogenase / alcohol dehydrogenase: LC048_08215; acetaldehyde dehydrogenase / alcohol dehydrogenase: adhE.

Name of this pathway: Naphthalene degradation - Mesobacillus subterraneus
KEGG pathway msut00626
Class: Metabolism > Xenobiotics biodegradation and metabolism
